MapMan bin: Chromatin organisation > nucleosome remodeling > SWI/SNF chromatin remodeling complexes > core modules > ATPase component SYD/BRM/MINU
Species: Quercus lobata
Database: MapMan bin assignment (PLAZA 5.0)
Identifier: 12.4.1.1.1
Parent bin: Chromatin organisation > nucleosome remodeling > SWI/SNF chromatin remodeling complexes > core modules

Genes assigned to this bin (3):
- BRM (transcription regulatory protein SNF2)
- LOC115994058 (probable ATP-dependent DNA helicase CHR12)
- QL06p007127
